# Autophagy - other - Lupinus angustifolius (narrow-leaved blue lupine)
KEGG pathway lang04136
Organism: Lupinus angustifolius (narrow-leaved blue lupine) (Eukaryotes > Plants > Eudicots > Pea family)
The steps and any description are KEGG's general ones. This genome's genes are matched to them by orthology.
Class: Cellular Processes > Transport and catabolism

Interactions and regulation (reference wiring, genes placed by orthology)
  109325297 [RAPTOR]/109360508 [RAPTOR]/109352997 [RAPTOR] binds 109332651 [MTOR]/109348524 [MTOR].
  109332651 [MTOR]/109348524 [MTOR] binds 109337909 [MLST8]/109330120 [MLST8].
  The complex of 109325297 [RAPTOR]/109360508 [RAPTOR]/109352997 [RAPTOR] + 109332651 [MTOR]/109348524 [MTOR] + 109337909 [MLST8]/109330120 [MLST8] inhibits the complex of 109336674 [ULK2] group (109336674 [ULK2], 109329482 [ULK2], 109338088 [ULK2], 109351429 [ULK2]) + 109360991 [ATG13] group (109360991 [ATG13], 109338662 [ATG13], 109361774 [ATG13], 109361451 [ATG13]) + 109346592 [ATG11]/109355170 [ATG11] + 109331462 [ATG101] by phosphorylation.
  The complex of 109325297 [RAPTOR]/109360508 [RAPTOR]/109352997 [RAPTOR] + 109332651 [MTOR]/109348524 [MTOR] + 109337909 [MLST8]/109330120 [MLST8] activates 109327015 [IGBP1].
  109327015 [IGBP1] activates 109331429 [PPP2C] group (109331429 [PPP2C], 109338855 [PPP2C], 109348260 [PPP2C], 109332621 [PPP2C], 109356555 [PPP2C], 109362844 [PPP2C], 109360380 [PPP2C], 109334229 [PPP2C], 109349241 [PPP2C]).
  109331429 [PPP2C] group inhibits the complex of 109336674 [ULK2] group + 109360991 [ATG13] group + 109346592 [ATG11]/109355170 [ATG11] + 109331462 [ATG101] by dephosphorylation.
  109336674 [ULK2] group activates 109360991 [ATG13] group.
  109360991 [ATG13] group binds 109331462 [ATG101] and 109346592 [ATG11]/109355170 [ATG11].
  109346592 [ATG11]/109355170 [ATG11] binds 109331462 [ATG101].
  109349190 [PIK3C3]/109331135 [PIK3C3] activates 1-Phosphatidyl-D-myo-inositol by phosphorylation.
  109361630 [ATG10L] activates 109355809 [ATG12].
  109357072 [ATG5]/109360332 [ATG5] binds 109355809 [ATG12].
  109362755 [ATG16L1]/109357798 [ATG16L1] binds the complex of 109355809 [ATG12] + 109357072 [ATG5]/109360332 [ATG5].
  The complex of 109362755 [ATG16L1]/109357798 [ATG16L1] + 109355809 [ATG12] + 109357072 [ATG5]/109360332 [ATG5] indirectly activates 109362182 [GABARAP] group (109362182 [GABARAP], 109345337 [GABARAP], 109336697 [GABARAP], 109328934 [GABARAP], 109333489 [GABARAP], 109353410 [GABARAP], 109357697 [GABARAP], 109351776 [GABARAP], 109350883 [GABARAP], 109354348 [GABARAP], 109350053 [GABARAP], 109352852 [GABARAP], 109334549 [GABARAP]).
  The complex of 109362755 [ATG16L1]/109357798 [ATG16L1] + 109355809 [ATG12] + 109357072 [ATG5]/109360332 [ATG5] activates 109325210 [ATG3].
  109325210 [ATG3] activates 109362182 [GABARAP] group.
  109325766 [ATG4]/109354842 [ATG4] activates 109362182 [GABARAP] group.
  109325766 [ATG4]/109354842 [ATG4] inhibits the complex of 109362182 [GABARAP] group + Phosphatidylethanolamine.
  109353121 [ATG7]/109325202 [ATG7] activates 109355809 [ATG12] and 109362182 [GABARAP] group.

Genes
  109325297: regulatory-associated protein of TOR 1-like [K07204]
  109360508: regulatory-associated protein of TOR 1-like [K07204]
  109352997: regulatory-associated protein of TOR 1-like [K07204]
  109332651: serine/threonine-protein kinase TOR-like [K07203; EC 2.7.11.1]
  109348524: serine/threonine-protein kinase TOR-like [K07203; EC 2.7.11.1]
  109337909: protein LST8 homolog [K08266]
  109330120: protein LST8 homolog [K08266]
  109336674: serine/threonine-protein kinase ATG1c-like [K08269; EC 2.7.11.1]
  109329482: serine/threonine-protein kinase ATG1a [K08269; EC 2.7.11.1]
  109338088: serine/threonine-protein kinase ATG1c-like [K08269; EC 2.7.11.1]
  109351429: serine/threonine-protein kinase ATG1c-like [K08269; EC 2.7.11.1]
  109360991: autophagy-related protein 13a-like [K08331]
  109338662: autophagy-related protein 13a-like [K08331]
  109361774: autophagy-related protein 13b-like [K08331]
  109361451: autophagy-related protein 13b-like [K08331]
  109331462: autophagy-related protein 101 [K19730]
  109346592: autophagy-related protein 11-like [K08330]
  109355170: autophagy-related protein 11 [K08330]
  109327015: PP2A regulatory subunit TAP46-like [K17606]
  109331429: serine/threonine-protein phosphatase PP2A catalytic subunit-like [K04382; EC 3.1.3.16]
  109338855: serine/threonine-protein phosphatase PP2A-2 catalytic subunit-like [K04382; EC 3.1.3.16]
  109348260: serine/threonine-protein phosphatase PP2A-3 catalytic subunit-like [K04382; EC 3.1.3.16]
  109332621: serine/threonine-protein phosphatase PP2A catalytic subunit-like [K04382; EC 3.1.3.16]
  109356555: serine/threonine-protein phosphatase PP2A catalytic subunit [K04382; EC 3.1.3.16]
  109362844: serine/threonine-protein phosphatase PP2A catalytic subunit-like [K04382; EC 3.1.3.16]
  109360380: serine/threonine-protein phosphatase PP2A catalytic subunit [K04382; EC 3.1.3.16]
  109334229: serine/threonine-protein phosphatase PP2A catalytic subunit-like [K04382; EC 3.1.3.16]
  109349241: serine/threonine-protein phosphatase PP2A catalytic subunit [K04382; EC 3.1.3.16]
  109340559: autophagy-related protein 9-like [K17907]
  109341044: autophagy-related protein 9-like [K17907]
  109331331: autophagy-related protein 2 [K17906]
  109346645: autophagy-related protein 18b [K17908]
  109360567: beclin-1-like protein [K08334]
  109349190: phosphatidylinositol 3-kinase, root isoform [K00914; EC 2.7.1.137]
  109331135: phosphatidylinositol 3-kinase, root isoform-like [K00914; EC 2.7.1.137]
  109358303: phosphoinositide 3-kinase regulatory subunit 4 [K08333; EC 2.7.11.1]
  109355809: ubiquitin-like protein ATG12 [K08336]
  109357072: autophagy protein 5-like [K08339]
  109360332: autophagy protein 5-like [K08339]
  109362755: autophagy-related protein 16 [K17890]
  109357798: autophagy-related protein 16-like [K17890]
  109353121: ubiquitin-like modifier-activating enzyme atg7 [K08337]
  109325202: ubiquitin-like modifier-activating enzyme atg7 [K08337]
  109361630: ubiquitin-like-conjugating enzyme ATG10 [K17888]
  109325210: autophagy-related protein 3 [K08343]
  109362182: autophagy-related protein 8i-like [K08341]
  109345337: autophagy-related protein 8C-like [K08341]
  109336697: autophagy-related protein 8i-like [K08341]
  109328934: autophagy-related protein 8C-like [K08341]
  109333489: autophagy-related protein 8f-like [K08341]
  109353410: autophagy-related protein 8C-like [K08341]
  109357697: autophagy-related protein 8C-like [K08341]
  109351776: autophagy-related protein 8A-like [K08341]
  109350883: autophagy-related protein 8C-like [K08341]
  109354348: autophagy-related protein 8i-like [K08341]
  109350053: autophagy-related protein 8f [K08341]
  109352852: autophagy-related protein 8C-like [K08341]
  109334549: autophagy-related protein 8C [K08341]
  109325766: cysteine protease ATG4-like [K08342; EC 3.4.22.-]
  109354842: cysteine protease ATG4-like [K08342; EC 3.4.22.-]
